Organism: Homo sapiens
Category: Metabolite Pathway / Metabolic

Reactions among these elements:
1. Malonyl-CoA => Acetyl-CoA + Carbon dioxide; catalyst: Malonyl-CoA decarboxylase, mitochondrial (MLYCD)
2. Acetyl-CoA + L-Carnitine <=> L-Acetylcarnitine + Coenzyme A; catalyst: Carnitine O-acetyltransferase (CRAT)
3. L-Acetylcarnitine + L-Carnitine => Acetyl-CoA + Coenzyme A; catalyst: Carnitine O-acetyltransferase (CRAT)
4. Acetyl-CoA => Malonyl-CoA; catalyst: Acetyl-CoA carboxylase 1 (ACACA)

Proteins:
Carnitine O-palmitoyltransferase 1, liver isoform (CPT1A, P50416); Long-chain fatty acid transport protein 1 (SLC27A1, Q6PCB7); Mitochondrial carnitine/acylcarnitine carrier protein (SLC25A20, O43772); Long-chain-fatty-acid--CoA ligase 1 (ACSL1, P33121); Acetyl-CoA carboxylase 1 (ACACA, Q13085); Malonyl-CoA decarboxylase, mitochondrial (MLYCD, O95822); Carnitine O-palmitoyltransferase 2, mitochondrial (CPT2, P23786); Carnitine O-acetyltransferase (CRAT, P43155); Transporter

Genes in the diagram:
SLC22A5

Compounds and other labels in the diagram:
Acetyl-CoA; Adenosine monophosphate; Adenosine triphosphate; Biotin; Carbon dioxide; Coenzyme A; Fatty Acids; L-Acetylcarnitine; L-Carnitine; Magnesium; Malonyl-CoA; Manganese; Pyrophosphate

Description:
2-hydroxy-3-methylbutanedioylcarnitine is an acylcarnitine. The general role of acylcarnitines is to transport acyl-groups, organic acids and fatty acids, from the cytoplasm into the mitochondria so that they can be broken down to produce energy. As part of this process, 2-hydroxy-3-methylbutanedioic acid is first transported into the cell via the long-chain fatty acid transport protein 1 (FATP1). Once inside the cell it undergoes a reaction to form an acyl-CoA derivative called 2-hydroxy-3-methylbutanedioyl-CoA. This reaction is facilitated by the long-chain fatty-acid CoA ligase 1 protein, which adds a CoA moiety to appropriate acyl groups. Many acyl-CoA groups will then further react with other zwitterionic compounds such as carnitine (to form acylcarnitines) and amino acids (to form acyl amides). The carnitine needed to form acylcarnitines inside the cell is transported into the cell by the organic cation/carnitine transporter 2. In forming an acylcarnitine derivative, 2-hydroxy-3-methylbutanedioyl-CoA reacts with L-carnitine to form 2-hydroxy-3-methylbutanedioylcarnitine. This reaction is catalyzed by carnitine O-palmitoyltransferase. This enzyme resides in the mitochondrial outer membrane. While this reaction takes place, the 2-hydroxy-3-methylbutanedioylcarnitine is moved into the mitochondrial intermembrane space. Following the reaction, the newly synthesized acylcarnitine is transported into the mitochondrial matrix by a mitochondrial carnitine/acylcarnitine carrier protein found in the mitochondrial inner membrane. Once in the matrix, 2-hydroxy-3-methylbutanedioylcarnitine can react with the carnitine O-palmitoyltransferase 2 enzyme found in the mitochondrial inner membrane to once again form 2-hydroxy-3-methylbutanedioyl-CoA and L-carnitine. 2-hydroxy-3-methylbutanedioyl-CoA then enters into the mitochondrial beta-oxidation pathway to form aceytl-CoA. Acetyl-CoA can go on to enter the TCA cycle, or it can react with L-carnitine to form L-acetylcarnitine in a reaction catalyzed by Carnitine O-acetyltransferase. This reaction can occur in both directions, and L-acetylcarnitine and CoA can react to form acetyl-CoA and L-carnitine in certain circumstances. Finally, acetyl-CoA in the cytosol can be catalyzed by acetyl-CoA carboxylase 1 to form malonyl-CoA, which inhibits the action of carnitine O-palmitoyltransferase 1, thereby preventing 2-hydroxy-3-methylbutanedioylcarnitine from forming and thereby preventing it from being transported into the mitochondria.

References:
PMID 1607358, PMID 8584017, PMID 14702039, PMID 12189492, PMID 7892212

Pathway: Acylcarnitine 2-hydroxy-3-methylbutanedioylcarnitine (SMP0123824, PW125280)